Fatty acid biosynthesis in Achromobacter anxifer

Class: Lipid metabolism. Proteins placed by automatic annotation (unreviewed entries).

Member: enoyl-[acyl-carrier-protein] reductase (NADH) (EC 1.3.1.9). Genes: fabI_1 (LMG26858_01778, A0A6S7CL17), fabI_2 (LMG26858_02976, A0A6S7D2R3)
  a 2,3-saturated acyl-[ACP] + NAD(+) = a (2E)-enoyl-[ACP] + NADH + H(+) [RHEA:10240]
Member: enoyl-[acyl-carrier-protein] reductase (NADH) (EC 1.3.1.9); trans-2-enoyl-CoA reductase (NAD(+)) (EC 1.3.1.44). Genes: fabV (LMG26858_00668, A0A6S7DQF8)
  a 2,3-saturated acyl-[ACP] + NAD(+) = a (2E)-enoyl-[ACP] + NADH + H(+) [RHEA:10240]
  a 2,3-saturated acyl-CoA + NAD(+) = a (2E)-enoyl-CoA + NADH + H(+) [RHEA:18177]
Member: beta-ketoacyl-[acyl-carrier-protein] synthase III (EC 2.3.1.180). Genes: fabH (LMG26858_04594, A0A6S7EE35)
  malonyl-[ACP] + acetyl-CoA + H(+) = 3-oxobutanoyl-[ACP] + CO2 + CoA [RHEA:12080]
Member: 3-oxoacyl-[acyl-carrier-protein] reductase (EC 1.1.1.100). Genes: fabG_20 (LMG26858_04596, A0A6S7EDY6)
  a (3R)-hydroxyacyl-[ACP] + NADP(+) = a 3-oxoacyl-[ACP] + NADPH + H(+) [RHEA:17397]
Member: beta-ketoacyl-[acyl-carrier-protein] synthase I (EC 2.3.1.41); beta-ketoacyl-[acyl-carrier-protein] synthase II (EC 2.3.1.179). Genes: fabF_1 (LMG26858_01184, A0A6S7CDH1), fabF_2 (LMG26858_04598, A0A6S7EER6)
  a fatty acyl-[ACP] + malonyl-[ACP] + H(+) = a 3-oxoacyl-[ACP] + holo-[ACP] + CO2 [RHEA:22836]
  (9Z)-hexadecenoyl-[ACP] + malonyl-[ACP] + H(+) = 3-oxo-(11Z)-octadecenoyl-[ACP] + holo-[ACP] + CO2 [RHEA:55040]
Other members. Genes: accB_1 (LMG26858_01288, A0A6S7CD77), accB_2 (LMG26858_02894, A0A6S7D3X3), acpP (LMG26858_04597, A0A6S7EGG8)
